Organism: Pseudooceanicola batsensis HTCC2597. Proteins placed by automatic annotation (unreviewed entries).

Sub-pathway: AMP from ADP
Step 1 of 1: adenylate kinase (EC 2.7.4.3). Genes: adk (OB2597_07820, A3TU49)
  AMP + ATP = 2 ADP [RHEA:12973]

Pathway: AMP biosynthesis via salvage pathway (purine metabolism) in Pseudooceanicola batsensis HTCC2597.
